Coenzyme metabolism > chlorophyll metabolism > chlorophyll catabolism > chlorophyll b reductase complex > component NOL
Zea mays, MapMan bin assignment (PLAZA 5.0)

Identifier: 7.13.2.4.2
Parent bin: Coenzyme metabolism > chlorophyll metabolism > chlorophyll catabolism > chlorophyll b reductase complex

Genes assigned to this bin (1):
- LOC100280491 (short-chain dehydrogenase/reductase SDR)
